Organism: Methyloradius palustris Zm11, genome GCF_019703875.1 (Betaproteobacteria); 6 of 9 orthologous groups of one pathway present.

- UbiC, Chorismate lyase (COG3161; EC 4.1.3.40): ZMTM_RS00300 (WP_221764380.1, 187 aa)
- UbiA, 4-hydroxybenzoate polyprenyltransferase (COG0382; EC 2.5.1.39): ZMTM_RS00305 (WP_221764381.1, 295 aa)
- UbiH, 2-polyprenyl-6-methoxyphenol hydroxylase (COG0654; EC 1.14.13.240): ZMTM_RS10690 (WP_221763838.1, 393 aa), ZMTM_RS10695 (WP_221763839.1, 393 aa)
- AarF, Probable protein kinase of UbiI (COG0661): ZMTM_RS01880 (WP_221764654.1, 559 aa), ZMTM_RS03820 (WP_221765001.1, 513 aa)
- UbiG, 2-polyprenyl-6-hydroxyphenol methylase (COG2227; EC 2.1.1.222): ZMTM_RS07710 (WP_221763331.1, 239 aa), ZMTM_RS07830 (WP_221763351.1, 240 aa), ZMTM_RS08020 (WP_221763386.1, 284 aa)
- COQ7, Demethoxyubiquinone hydroxylase (COG2941; EC 1.14.99.60): ZMTM_RS01850 (WP_221764648.1, 206 aa)
Not found in this genome: UbiD (COG0043), UbiX (COG0163), COQ4 (COG5031)

Pathway or system: Ubiquinone biosynthesis.
